# Protein translocation > mitochondrion > outer mitochondrion membrane TOM translocation system > component Tom22

Organism: Schrenkiella parvula
Source: MapMan bin assignment (PLAZA 5.0)

Genes assigned to this bin (2):
- Sp1g02890
- Sp2g08800

Identifier: 23.2.1.4
Parent bin: Protein translocation > mitochondrion > outer mitochondrion membrane TOM translocation system
